Purine and Pyrimidine Biosynthesis in Amphibacillus sediminis NBRC 103570
Subsystem of EMBL GEMs Amphibacillus sediminis NBRC 103570, a genome-scale metabolic model of Amphibacillus sediminis NBRC 103570. It holds 20 reactions and 24 genes.
The model file names no subsystems; reactions are grouped by the subsystem or pathway that their identifiers have in BiGG, VMH, KEGG or MetaCyc, so a group may be only a fragment of its pathway.

1. Aspartate carbamoyltransferase (ASPCT), EC 2.1.3.2
   L-Aspartate + Carbamoyl phosphate -> N-Carbamoyl-L-aspartate + H+ + Phosphate  (cytosol)
   Genes: WP_067838916.1

2. Dihydroorotase (DHORTS), EC 3.5.2.3
   (S)-Dihydroorotate + H2O <-> N-Carbamoyl-L-aspartate + H+  (cytosol)
   Genes: WP_067838764.1

3. CTP synthase (glutamine) (CTPS2), EC 6.3.4.2
   ATP + L-Glutamine + H2O + UTP -> ADP + CTP + L-Glutamate + 2 H+ + Phosphate  (cytosol)
   Genes: WP_067840341.1 or WP_067841125.1

4. Dihydoorotic acid dehydrogenase  irreversible (DHORDi), EC 1.3.99.11
   (S)-Dihydroorotate + O2 -> Hydrogen peroxide + Orotate  (cytosol)
   Genes: WP_067838751.1 and WP_067838754.1

5. Orotate phosphoribosyltransferase (ORPT), EC 2.4.2.10
   Orotidine 5'-phosphate + Diphosphate <-> Orotate + 5-Phospho-alpha-D-ribose 1-diphosphate  (cytosol)
   Genes: WP_067838744.1

6. Glutamine phosphoribosyldiphosphate amidotransferase (GLUPRT), EC 2.4.2.14
   L-Glutamine + H2O + 5-Phospho-alpha-D-ribose 1-diphosphate -> L-Glutamate + Diphosphate + 5-Phospho-beta-D-ribosylamine  (cytosol)
   Genes: WP_067839055.1

7. Phosphoribosylglycinamide synthase (PRAGSr), EC 6.3.4.13
   ATP + Glycine + 5-Phospho-beta-D-ribosylamine <-> ADP + N1-(5-Phospho-D-ribosyl)glycinamide + H+ + Phosphate  (cytosol)
   Genes: WP_067839064.1

8. Phosphoribosylglycinamide formyltransferase (GARFT), EC 2.1.2.2
   10-Formyltetrahydrofolate + N1-(5-Phospho-D-ribosyl)glycinamide <-> N2-Formyl-N1-(5-phospho-D-ribosyl)glycinamide + H+ + 5,6,7,8-Tetrahydrofolate  (cytosol)
   Genes: WP_083512015.1

9. Phosphoribosylaminoimidazolecarboxamide formyltransferase (AICART), EC 2.1.2.3
   10-Formyltetrahydrofolate + 5-Amino-1-(5-Phospho-D-ribosyl)imidazole-4-carboxamide <-> 5-Formamido-1-(5-phospho-D-ribosyl)imidazole-4-carboxamide + 5,6,7,8-Tetrahydrofolate  (cytosol)
   Genes: WP_067839061.1

10. Orotidine-5'-phosphate decarboxylase (OMPDC), EC 4.1.1.23
   H+ + Orotidine 5'-phosphate -> CO2 + UMP  (cytosol)
   Genes: WP_067838747.1

11. Phosphoribosylaminoimidazole synthase (PRAIS), EC 6.3.3.1
   ATP + 2-(Formamido)-N1-(5-phospho-D-ribosyl)acetamidine -> ADP + 5-amino-1-(5-phospho-D-ribosyl)imidazole + 2 H+ + Phosphate  (cytosol)
   Genes: WP_067839058.1

12. Phosphoribosylaminoimidazolesuccinocarboxamide synthase (PRASCSi), EC 6.3.2.6
   5-amino-1-(5-phospho-D-ribosyl)imidazole-4-carboxylate + L-Aspartate + ATP -> (S)-2-[5-Amino-1-(5-phospho-D-ribosyl)imidazole-4-carboxamido]succinate + ADP + H+ + Phosphate  (cytosol)
   Genes: WP_067839043.1

13. Adenylosuccinate lyase (ADSL2r), EC 4.3.2.2
   (S)-2-[5-Amino-1-(5-phospho-D-ribosyl)imidazole-4-carboxamido]succinate <-> 5-Amino-1-(5-Phospho-D-ribosyl)imidazole-4-carboxamide + Fumarate  (cytosol)
   Genes: WP_067839040.1 or WP_067843198.1

14. Adenylsuccinate lyase (ADSL1r), EC 4.3.2.2
   N6-(1,2-Dicarboxyethyl)-AMP <-> AMP + Fumarate  (cytosol)
   Genes: WP_067839040.1 or WP_067843198.1

15. Adenylosuccinate synthase (ADSS), EC 6.3.4.4
   L-Aspartate + GTP + IMP -> N6-(1,2-Dicarboxyethyl)-AMP + GDP + 2 H+ + Phosphate  (cytosol)
   Genes: WP_067840441.1

16. Guanylate kinase  GMPdATP (GK2), EC 2.7.4.8
   DATP + GMP <-> DADP + GDP  (cytosol)
   Genes: WP_067838732.1

17. GMP reductase (GMPR), EC 1.7.1.7
   GMP + 2 H+ + NADPH -> IMP + NADP+ + Ammonium  (cytosol)
   Genes: WP_067843112.1

18. IMP dehydrogenase (IMPD), EC 1.1.1.205
   H2O + IMP + NAD+ -> H+ + NADH + Xanthosine 5'-phosphate  (cytosol)
   Genes: WP_067839771.1 or WP_067840361.1 or WP_067843185.1

19. GMP synthase (GMPS), EC 6.3.5.2
   ATP + Ammonium + Xanthosine 5'-phosphate -> AMP + GMP + 2 H+ + Diphosphate  (cytosol)
   Genes: WP_067843154.1

20. GMP synthase (GMPS2), EC 6.3.5.2
   ATP + L-Glutamine + H2O + Xanthosine 5'-phosphate -> AMP + L-Glutamate + GMP + 2 H+ + Diphosphate  (cytosol)
   Genes: WP_067841648.1 or WP_067843154.1

Genes: WP_067839040.1, WP_067843198.1, WP_067840441.1, WP_067839061.1, WP_067838916.1, WP_067840341.1, WP_067841125.1, WP_067838751.1, WP_067838754.1, WP_067838764.1, WP_083512015.1, WP_067838732.1, WP_067839055.1, WP_067843112.1, WP_067843154.1, WP_067841648.1, WP_067839771.1, WP_067840361.1, WP_067843185.1, WP_067838747.1, WP_067838744.1, WP_067839064.1, WP_067839058.1, WP_067839043.1